Pathway: Polyketide sugar unit biosynthesis - Seonamhaeicola sp. S2-3
KEGG pathway seon00523
Organism: Seonamhaeicola sp. S2-3 (Prokaryotes > Bacteria > Bacteroidota > Seonamhaeicola)
Projected from a reference pathway through KEGG orthologs, so not all of it need apply to this organism.
Class: Metabolism > Metabolism of terpenoids and polyketides

[dTDP-L-Rha biosynthesis, Glc-1P => dTDP-L-Rha (module M00793, complete in this genome)]
1) D-Glucose 1-phosphate => dTDP-glucose. dTTP + D-Glucose 1-phosphate <=> Diphosphate + dTDP-glucose (R02328, EC 2.7.7.24). Catalysed by glucose-1-phosphate thymidylyltransferase: BWZ22_06950, BWZ22_07155.
2) dTDP-glucose => dTDP-4-oxo-6-deoxy-D-glucose. dTDP-glucose <=> dTDP-4-oxo-6-deoxy-D-glucose + H2O (R06513, EC 4.2.1.46). Catalysed by dTDP-glucose 4,6-dehydratase: BWZ22_06945, BWZ22_07020.
3) dTDP-4-oxo-6-deoxy-D-glucose <=> dTDP-4-dehydro-beta-L-rhamnose (R06514, EC 5.1.3.13). Catalysed by dTDP-4-dehydrorhamnose 3,5-epimerase: BWZ22_06955.
4) dTDP-4-dehydro-beta-L-rhamnose => dTDP-L-rhamnose. dTDP-L-rhamnose + NADP+ <=> dTDP-4-dehydro-beta-L-rhamnose + NADPH + H+ (R02777, EC 1.1.1.133). Catalysed by dTDP-4-dehydrorhamnose reductase: BWZ22_06960.

[Modules complete in this genome]
- dTDP-L-Rha biosynthesis, Glc-1P => dTDP-L-Rha (M00793)
